Organism: Oceanomicrobium pacificus. Proteins placed by automatic annotation (unreviewed entries).

Sub-pathway: UDP-alpha-D-glucuronate from UDP-alpha-D-glucose
Step 1 of 1: UDP-glucose 6-dehydrogenase (EC 1.1.1.22). Genes: GSH16_15345 (A0A6B0U0V5)
  UDP-alpha-D-glucose + 2 NAD(+) + H2O = UDP-alpha-D-glucuronate + 2 NADH + 3 H(+) [RHEA:23596]

Pathway: UDP-alpha-D-glucuronate biosynthesis (nucleotide-sugar biosynthesis) in Oceanomicrobium pacificus.
